Coenzyme A biosynthesis in Paenimyroides baculatum

Class: Cofactor biosynthesis. Proteins placed by automatic annotation (unreviewed entries).

Sub-pathway: CoA from (R)-pantothenate
Step 1 of 5: pantothenate kinase (EC 2.7.1.33). Genes: coaX (F0460_05985, A0A5M6CLU9)
  (R)-pantothenate + ATP = (R)-4'-phosphopantothenate + ADP + H(+) [RHEA:16373]
Step 3 of 5: phosphopantothenoylcysteine decarboxylase (EC 4.1.1.36); phosphopantothenate--cysteine ligase (CTP) (EC 6.3.2.5). Genes: coaBC (F0460_06385, A0A5M6CPY9)
  N-[(R)-4-phosphopantothenoyl]-L-cysteine + H(+) = (R)-4'-phosphopantetheine + CO2 [RHEA:16793]
  (R)-4'-phosphopantothenate + L-cysteine + CTP = N-[(R)-4-phosphopantothenoyl]-L-cysteine + CMP + diphosphate + H(+) [RHEA:19397]
Step 4 of 5: pantetheine-phosphate adenylyltransferase (EC 2.7.7.3). Genes: coaD (F0460_09895, A0A5M6CMN6)
  (R)-4'-phosphopantetheine + ATP + H(+) = 3'-dephospho-CoA + diphosphate [RHEA:19801]
Step 5 of 5: dephospho-CoA kinase (EC 2.7.1.24). Genes: coaE (F0460_07810, A0A5M6CJD1)
  3'-dephospho-CoA + ATP = ADP + CoA + H(+) [RHEA:18245]
